Organism: Algibacter lectus. Proteins placed by automatic annotation (unreviewed entries).

Sub-pathway: glycine from L-threonine
Step 2 of 2: glycine C-acetyltransferase (EC 2.3.1.29). Genes: kbl (DFQ06_1457, A0A4R8MKR7)
  glycine + acetyl-CoA = (2S)-2-amino-3-oxobutanoate + CoA [RHEA:20736]

Pathway: L-threonine degradation via oxydo-reductase pathway (amino-acid degradation) in Algibacter lectus.
